# Oxidative phosphorylation - Frondihabitans sucicola
KEGG pathway fsb00190
Organism: Frondihabitans sucicola (Prokaryotes > Bacteria > Actinomycetota > Frondihabitans)
The steps and any description are KEGG's general ones. This genome's genes are matched to them by orthology.
Class: Metabolism > Energy metabolism

## Reactions
- Succinate + Quinone => Fumarate + Hydroquinone. Quinone + Succinate <=> Hydroquinone + Fumarate (R02164, EC 1.3.5.1). Catalysed by succinate dehydrogenase flavoprotein subunit: GCM10025867_38430; succinate dehydrogenase iron-sulfur subunit: GCM10025867_38440; succinate dehydrogenase cytochrome b subunit: GCM10025867_38410; succinate dehydrogenase membrane anchor subunit: GCM10025867_38420.

## Other genes on the map
- GCM10025867_18750: dehydrogenase [K03885; EC 1.6.5.9]
- GCM10025867_27960: hypothetical protein [K03885; EC 1.6.5.9]
- GCM10025867_44690: 6-phosphogluconate dehydrogenase [K03885; EC 1.6.5.9]
- qcrA (GCM10025867_27120): cytochrome bc1 complex Rieske iron-sulfur subunit [K03890; EC 7.1.1.8]
- GCM10025867_27110: menaquinol-cytochrome c reductase cytochrome b subunit [K03891; EC 7.1.1.8]
- GCM10025867_27130: cystathionine beta-lyase [K03889; EC 7.1.1.8]
- ctaB (GCM10025867_28430): protoheme IX farnesyltransferase [K02257; EC 2.5.1.141]
- GCM10025867_27080: hypothetical protein [K27109; EC 7.1.1.9]
- ctaE (GCM10025867_27140): putative cytochrome c oxidase subunit 3 [K02276; EC 7.1.1.9]
- GCM10025867_27070: hypothetical protein [K02274; EC 7.1.1.9]
- GCM10025867_27050: cytochrome c oxidase subunit II [K02275; EC 7.1.1.9]
- GCM10025867_28410: hypothetical protein [K02259; EC 1.17.99.9]
- GCM10025867_31890: hypothetical protein [K00425; EC 7.1.1.7]
- GCM10025867_31880: cytochrome c oxidase assembly protein [K00426; EC 7.1.1.7]
- atpA (GCM10025867_32800): ATP synthase subunit alpha [K02111; EC 7.1.2.2, 7.2.2.1]
- atpD (GCM10025867_32770): ATP synthase subunit beta [K02112; EC 7.1.2.2, 7.2.2.1]
- atpH (GCM10025867_32810): ATP synthase subunit delta [K02113]
- GCM10025867_32760: hypothetical protein [K02114]
- atpB (GCM10025867_32840): ATP synthase subunit a [K02108]
- atpF (GCM10025867_32820): ATP synthase subunit b [K02109]
- GCM10025867_32830: ATP synthase subunit c [K02110]
- ppa (GCM10025867_10550): inorganic pyrophosphatase [K01507; EC 3.6.1.1]
- ppk (GCM10025867_14760): polyphosphate kinase [K00937; EC 2.7.4.1]

## Modules complete in this genome
- Succinate dehydrogenase, prokaryotes (M00149)
- Cytochrome bc1 complex respiratory unit (M00151)
- Cytochrome c oxidase, prokaryotes (M00155)
